PpGpp biosynthesis in Candidatus Competibacter denitrificans Run_A_D11

Class: Purine metabolism. Proteins placed by automatic annotation (unreviewed entries).

Sub-pathway: ppGpp from GDP
Step 1 of 1: guanosine-3',5'-bis(diphosphate) 3'-diphosphatase (EC 3.1.7.2). Genes: spoT (BN873_460014, W6MB00)
  guanosine 3',5'-bis(diphosphate) + H2O = GDP + diphosphate + H(+) [RHEA:14253]
